Target: Cideb
Organism: Mus musculus (translated from human by orthology)
Identifier: O70303
Protein name: Lipid transferase CIDEB

Regulation collected from pathway and interaction resources:
Ctcf (Transcriptional repressor CTCF) induces transcription of Cideb [DoRothEA-A, JASPAR, ORegAnno, DoRothEA confidence A; PMID 22951020]
Binding partners, no direction known: Cideb [BioGRID, HINT, HPRD, HuRI, IntAct; PMID 10837461, 12595532, 32296183]